Glycolysis in Vidua chalybeata

Class: Carbohydrate degradation. Proteins placed by automatic annotation (unreviewed entries).

Sub-pathway: D-glyceraldehyde 3-phosphate and glycerone phosphate from D-glucose
Step 1 of 4: hexokinase (EC 2.7.1.1); glucokinase (EC 2.7.1.2). Genes: Hk1_1 (VIDCHA_R05015, A0A851KJH6), Hk1_0 (VIDCHA_R05008, A0A851KMJ8), Hk2 (VIDCHA_R11393, A0A851L0Z5)
  D-glucose + ATP = D-glucose 6-phosphate + ADP + H(+) [RHEA:17825]
  a D-hexose + ATP = a D-hexose 6-phosphate + ADP + H(+) [RHEA:22740]
  D-fructose + ATP = D-fructose 6-phosphate + ADP + H(+) [RHEA:16125]
Step 1 of 4: hexokinase (EC 2.7.1.1); glucokinase (EC 2.7.1.2); mannokinase (EC 2.7.1.7). Genes: Gck (VIDCHA_R11396, A0A851KXB9), Hk3 (VIDCHA_R09750, A0A851L6V9)
  D-glucose + ATP = D-glucose 6-phosphate + ADP + H(+) [RHEA:17825]
  a D-hexose + ATP = a D-hexose 6-phosphate + ADP + H(+) [RHEA:22740]
  D-fructose + ATP = D-fructose 6-phosphate + ADP + H(+) [RHEA:16125]
  D-mannose + ATP = D-mannose 6-phosphate + ADP + H(+) [RHEA:11028]
Step 2 of 4: glucose-6-phosphate isomerase (EC 5.3.1.9). Genes: Gpi (VIDCHA_R05885, A0A851KG86)
  alpha-D-glucose 6-phosphate = beta-D-fructose 6-phosphate [RHEA:11816]
Step 3 of 4: 6-phosphofructokinase (EC 2.7.1.11). Genes: Pfkm_1 (VIDCHA_R06724, A0A851KJQ6), Pfkm_0 (VIDCHA_R06723, A0A851KLF7), Pfkp (VIDCHA_R13906, A0A851KQ01), Pfkl_1 (VIDCHA_R03378, A0A851KSI9), Pfkl_0 (VIDCHA_R03372, A0A851KW53)
  beta-D-fructose 6-phosphate + ATP = beta-D-fructose 1,6-bisphosphate + ADP + H(+) [RHEA:16109]
Step 4 of 4: fructose-bisphosphate aldolase (EC 4.1.2.13). Genes: Aldob (VIDCHA_R15249, A0A851K133), Aldoc (VIDCHA_R06652, A0A851KDX0)
  beta-D-fructose 1,6-bisphosphate = D-glyceraldehyde 3-phosphate + dihydroxyacetone phosphate [RHEA:14729]

Sub-pathway: D-glyceraldehyde 3-phosphate from glycerone phosphate
Step 1 of 1: triose-phosphate isomerase (EC 5.3.1.1); methylglyoxal synthase (EC 4.2.3.3). Genes: Tpi1 (VIDCHA_R08492, A0A851K017)
  D-glyceraldehyde 3-phosphate = dihydroxyacetone phosphate [RHEA:18585]
  dihydroxyacetone phosphate = methylglyoxal + phosphate [RHEA:17937]

Sub-pathway: pyruvate from D-glyceraldehyde 3-phosphate
Step 1 of 5: glyceraldehyde-3-phosphate dehydrogenase (phosphorylating) (EC 1.2.1.12); glyceraldehyde-3-phosphate dehydrogenase (NAD(P)(+)) (phosphorylating) (EC 1.2.1.59). Genes: Gapdh (VIDCHA_R08504, A0A851K041)
  D-glyceraldehyde 3-phosphate + phosphate + NAD(+) = (2R)-3-phospho-glyceroyl phosphate + NADH + H(+) [RHEA:10300]
  S-nitroso-L-cysteinyl-[GAPDH] + L-cysteinyl-[protein] = L-cysteinyl-[GAPDH] + S-nitroso-L-cysteinyl-[protein] [RHEA:66684]
Step 2 of 5: phosphoglycerate kinase (EC 2.7.2.3). Genes: Pgk (VIDCHA_R10051, A0A851L3W2)
  (2R)-3-phosphoglycerate + ATP = (2R)-3-phospho-glyceroyl phosphate + ADP [RHEA:14801]
Step 4 of 5: phosphopyruvate hydratase (EC 4.2.1.11). Genes: Eno1 (VIDCHA_R02319, A0A851KKL6), Eno4 (VIDCHA_R12749, A0A851KU81)
  (2R)-2-phosphoglycerate = phosphoenolpyruvate + H2O [RHEA:10164]
Step 5 of 5: pyruvate kinase (EC 2.7.1.40). Genes: Pkm (VIDCHA_R06706, A0A851KGZ6)
  pyruvate + ATP = phosphoenolpyruvate + ADP + H(+) [RHEA:18157]

Not placed at a step:
Other members. Genes: Eno2 (VIDCHA_R08493, A0A851K028)
